Type IV secretion system in Mariniblastus fucicola FC18

Genome GCF_008087665.1 (Planctomycetota); 1 of 18 orthologous groups present.

- VirD4, Type IV secretion/DNA transfer system ATPase VirD4/TraG/TraD (COG3505): MFFC18_RS04155 (WP_075081950.1, 580 aa)
Not found in this genome: VirB1 (COG6031), VirB2 (COG3838), VirB3 (COG3702), VirB4 (COG3451), VirB5 (COG6032), VirB6 (COG3704), VirB7 (COG6033), VirB8 (COG3736), VirB9 (COG3504), VirB10 (COG2948), VirB11 (COG0630), VirD2 (COG3843), VirJ (COG3946), TraF (COG4959), TrbD (COG5268), TrbF (COG3701), TrbL (COG3846)
